Organism: Photorhabdus stackebrandtii. Proteins placed by automatic annotation (unreviewed entries).

Sub-pathway: D-alanine from L-alanine
Step 1 of 1: alanine racemase (EC 5.1.1.1). Genes: alr (C5470_03585, A0A7X5TKE1), alr (C5470_13910, A0A7X5TM70)
  L-alanine = D-alanine [RHEA:20249]

Pathway: D-alanine biosynthesis (amino-acid biosynthesis) in Photorhabdus stackebrandtii.
